A KEGG organism pathway
Organism: Methanobrevibacter sp. YE315 (Prokaryotes > Archaea > Methanobacteriota > Methanobrevibacter)
The steps and any description are KEGG's general ones. This genome's genes are matched to them by orthology.

Reactions
Acetoacetyl-[acp] <=> (3R)-3-Hydroxybutanoyl-[acyl-carrier protein]. (3R)-3-Hydroxybutanoyl-[acyl-carrier protein] + NADP+ <=> Acetoacetyl-[acp] + NADPH + H+ (R04533, EC 1.1.1.100). Catalysed by 3-oxoacyl-[acyl-carrier protein] reductase: TL18_05990.
3-Oxohexanoyl-[acp] <=> (3R)-3-Hydroxyhexanoyl-[acyl-carrier protein]. (3R)-3-Hydroxyhexanoyl-[acyl-carrier protein] + NADP+ <=> 3-Oxohexanoyl-[acp] + NADPH + H+ (R04953, EC 1.1.1.100). Catalysed by 3-oxoacyl-[acyl-carrier protein] reductase: TL18_05990.
3-Oxooctanoyl-[acp] <=> (3R)-3-Hydroxyoctanoyl-[acyl-carrier protein]. (3R)-3-Hydroxyoctanoyl-[acyl-carrier protein] + NADP+ <=> 3-Oxooctanoyl-[acp] + NADPH + H+ (R04536, EC 1.1.1.100). Catalysed by 3-oxoacyl-[acyl-carrier protein] reductase: TL18_05990.
3-Oxodecanoyl-[acp] <=> (3R)-3-Hydroxydecanoyl-[acyl-carrier protein]. (3R)-3-Hydroxydecanoyl-[acyl-carrier protein] + NADP+ <=> 3-Oxodecanoyl-[acp] + NADPH (R04534, EC 1.1.1.100). Catalysed by 3-oxoacyl-[acyl-carrier protein] reductase: TL18_05990.
3-Oxododecanoyl-[acp] <=> (3R)-3-Hydroxydodecanoyl-[acyl-carrier protein]. (3R)-3-Hydroxydodecanoyl-[acyl-carrier protein] + NADP+ <=> 3-Oxododecanoyl-[acp] + NADPH + H+ (R04964, EC 1.1.1.100). Catalysed by 3-oxoacyl-[acyl-carrier protein] reductase: TL18_05990.
3-Oxotetradecanoyl-[acp] <=> (3R)-3-Hydroxytetradecanoyl-[acyl-carrier protein]. (3R)-3-Hydroxytetradecanoyl-[acyl-carrier protein] + NADP+ <=> 3-Oxotetradecanoyl-[acp] + NADPH + H+ (R04566, EC 1.1.1.100). Catalysed by 3-oxoacyl-[acyl-carrier protein] reductase: TL18_05990.
3-Oxohexadecanoyl-[acp] <=> (3R)-3-Hydroxypalmitoyl-[acyl-carrier protein]. (3R)-3-Hydroxypalmitoyl-[acyl-carrier protein] + NADP+ <=> 3-Oxohexadecanoyl-[acp] + NADPH + H+ (R04543, EC 1.1.1.100). Catalysed by 3-oxoacyl-[acyl-carrier protein] reductase: TL18_05990.
Hexadecanoic acid => Palmitoyl-CoA. ATP + Hexadecanoic acid + CoA <=> AMP + Palmitoyl-CoA + Diphosphate (R01280, EC 6.2.1.3). Catalysed by long-chain-fatty-acid---CoA ligase: TL18_03125.
3-Oxoacyl-[acyl-carrier protein] <=> (3R)-3-Hydroxyacyl-[acyl-carrier protein]. (3R)-3-Hydroxyacyl-[acyl-carrier protein] + NADP+ <=> 3-Oxoacyl-[acyl-carrier protein] + NADPH + H+ (R02767, EC 1.1.1.100). Catalysed by 3-oxoacyl-[acyl-carrier protein] reductase: TL18_05990.
3-Oxostearoyl-[acp] <=> (3R)-3-Hydroxyoctadecanoyl-[acyl-carrier protein]. 3-Oxostearoyl-[acp] + NADPH + H+ <=> (3R)-3-Hydroxyoctadecanoyl-[acyl-carrier protein] + NADP+ (R07763, EC 1.1.1.100). Catalysed by 3-oxoacyl-[acyl-carrier protein] reductase: TL18_05990.
Long-chain fatty acid => Long-chain acyl-CoA. ATP + Long-chain fatty acid + CoA <=> AMP + Diphosphate + Long-chain acyl-CoA (R00390, EC 6.2.1.3). Catalysed by long-chain-fatty-acid---CoA ligase: TL18_03125.

The pathway described above: Fatty acid biosynthesis - Methanobrevibacter sp. YE315
KEGG pathway meye00061
Class: Metabolism > Lipid metabolism

Modules complete in this genome
beta-Oxidation, acyl-CoA synthesis (M00086)
